Pathway: Streptomycin biosynthesis - Microcella alkaliphila
KEGG pathway malk00521
Organism: Microcella alkaliphila (Prokaryotes > Bacteria > Actinomycetota > Microcella)
The steps and any description are KEGG's general ones. This genome's genes are matched to them by orthology.
Class: Metabolism > Biosynthesis of other secondary metabolites

Streptomycin is an aminocyclitol-aminoglycoside antibiotic produced by Streptomyces griseus. Streptomycin consists of aminocyclitol (streptidine), 6-deoxyhexose (streptose), and N-methyl-L-glucosamine moieties, which are formed by independent biosynthetic pathways. All of the moieties are derived from D-glucose. The streptidine moiety is synthesized via myo-inositol, which is then oxidized at C-1 and transaminated to give scyllo-inosamine. After phosphorylation, the compound is transamidinated by arginine. The same procedure is repeated at the C-3 position. The streptose moiety is made from D-glucose via a dTDP-glucose pathway. The exact biosynthetic route for the N-methyl-L-glucosamine moiety is unknown, though the biosynthetic gene cluster have been proposed.

## dTDP-L-Rha biosynthesis, Glc-1P => dTDP-L-Rha (module M00793, complete in this genome)
1) D-Glucose 1-phosphate => dTDP-glucose. dTTP + D-Glucose 1-phosphate <=> Diphosphate + dTDP-glucose (R02328, EC 2.7.7.24). Catalysed by glucose-1-phosphate thymidylyltransferase: MalAC0309_2286.
2) dTDP-glucose => dTDP-4-oxo-6-deoxy-D-glucose. dTDP-glucose <=> dTDP-4-oxo-6-deoxy-D-glucose + H2O (R06513, EC 4.2.1.46). Catalysed by dTDP-glucose 4,6-dehydratase: rfbB (MalAC0309_2296).
3) dTDP-4-oxo-6-deoxy-D-glucose <=> dTDP-4-dehydro-beta-L-rhamnose (R06514, EC 5.1.3.13). Catalysed by dTDP-4-dehydrorhamnose 3,5-epimerase: MalAC0309_2287, rmlC (MalAC0309_2300).
4) dTDP-4-dehydro-beta-L-rhamnose => dTDP-L-rhamnose. dTDP-L-rhamnose + NADP+ <=> dTDP-4-dehydro-beta-L-rhamnose + NADPH + H+ (R02777, EC 1.1.1.133). Catalysed by dTDP-4-dehydrorhamnose reductase: MalAC0309_2297.

## Further reactions
D-Glucose 1-phosphate <=> D-Glucose 6-phosphate (R08639, EC 5.4.2.2). Catalysed by phosphoglucomutase: pgm (MalAC0309_0407).
1D-myo-Inositol 3-phosphate => myo-Inositol. 1D-myo-Inositol 3-phosphate + H2O <=> myo-Inositol + Orthophosphate (R01187, EC 3.1.3.25). Catalysed by myo-inositol-1(or 4)-monophosphatase: MalAC0309_2581.
D-Glucose => D-Glucose 6-phosphate. ATP + D-Glucose <=> ADP + D-Glucose 6-phosphate (R00299, EC 2.7.1.2). Catalysed by glucokinase: MalAC0309_1717; glucokinase: MalAC0309_1279.

## Modules complete in this genome
dTDP-L-Rha biosynthesis, Glc-1P => dTDP-L-Rha (M00793)
